# Viral life cycle - HIV-1 - Cannabis sativa (hemp)
KEGG pathway csav03250
Organism: Cannabis sativa (hemp) (Eukaryotes > Plants > Eudicots > Hemp family)
Projected from a reference pathway through KEGG orthologs, so not all of it need apply to this organism.
Class: Genetic Information Processing > Information processing in viruses

Interactions and regulation (reference wiring, genes placed by orthology)
* 115700543 [TRPO3]/115709944 [TRPO3] binds 115694694 [CPSF6_7]/115714232 [CPSF6_7].
* 115694694 [CPSF6_7]/115714232 [CPSF6_7] binds 115700543 [TRPO3]/115709944 [TRPO3].
* 115712334 [RAN]/133037437 [RAN] binds 115717214 [XPO1].

Genes
* 115701337: uncharacterized protein LOC115701337 isoform X1 [K22544; EC 3.1.5.-]
* 115712545: uncharacterized protein LOC115712545 isoform X1 [K22544; EC 3.1.5.-]
* 133037398: peptidyl-prolyl cis-trans isomerase Pin1 [K09578; EC 5.2.1.8]
* 115703595: chromatin structure-remodeling complex protein BSH isoform X2 [K11648]
* 115694694: uncharacterized protein LOC115694694 [K14398]
* 115714232: uncharacterized protein LOC115714232 [K14398]
* 115700543: transportin MOS14 isoform X1 [K15436]
* 115709944: transportin MOS14 isoform X1 [K15436]
* 115713076: histone acetyltransferase HAC1 isoform X1 [K04498; EC 2.3.1.48]
* 115714102: histone acetyltransferase GCN5 isoform X1 [K06062; EC 2.3.1.48]
* 115694713: cyclin-T1-3 isoform X1 [K15188]
* 115706495: cyclin-T1-3-like isoform X1 [K15188]
* 115723078: cyclin-T1-4 isoform X1 [K15188]
* 115724098: cyclin-T1-3 [K15188]
* 115721763: transcription elongation factor SPT4 homolog 2 [K15171]
* 115710634: putative transcription elongation factor SPT5 homolog 1 [K15172]
* 115717214: protein EXPORTIN 1A [K14290]
* 115712334: GTP-binding nuclear protein Ran-3 [K07936]
* 133037437: GTP-binding nuclear protein Ran-3 [K07936]
* 115705228: protein ELC-like [K12183]
* 115716244: protein ELC-like [K12183]
* 133032046: protein ELC-like [K12183]
* 115709281: vacuolar protein sorting-associated protein 20 homolog 1 isoform X2 [K12195]
* 115706131: vacuolar protein sorting-associated protein 32 homolog 2 [K12194]
* 115715190: vacuolar-sorting protein BRO1 [K12200]
* 115706151: protein SUPPRESSOR OF K(+) TRANSPORT GROWTH DEFECT 1 [K12196]
* 115718988: protein SUPPRESSOR OF K(+) TRANSPORT GROWTH DEFECT 1 isoform X2 [K12196]
